Carbohydrate metabolism > sucrose metabolism > degradation > invertase activities > acid beta-fructofuranosidase (VIN)
Oryza alta, MapMan bin assignment (PLAZA 5.0)

Identifier: 3.1.4.1.2
Parent bin: Carbohydrate metabolism > sucrose metabolism > degradation > invertase activities

Genes assigned to this bin (4):
- GWHGAZTO016172
- GWHGAZTO030662
- GWHGAZTO067952
- GWHGAZTO080317
